Organism: Mycobacterium seoulense. Proteins placed by automatic annotation (unreviewed entries).

Sub-pathway: acetyl-CoA from acetate
Step 1 of 2: acetate kinase (EC 2.7.2.1). Genes: ackA (MSEO_45230, A0A7I7P687)
  acetate + ATP = acetyl phosphate + ADP [RHEA:11352]
Step 2 of 2: phosphate acetyltransferase (EC 2.3.1.8). Genes: pta (MSEO_45220, A0A7I7P576)
  acetyl-CoA + phosphate = acetyl phosphate + CoA [RHEA:19521]

Pathway: acetyl-CoA biosynthesis (metabolic intermediate biosynthesis) in Mycobacterium seoulense.
